Pathway: Terpenoid backbone biosynthesis - Anaerocolumna chitinilytica
KEGG pathway acht00900
Organism: Anaerocolumna chitinilytica (Prokaryotes > Bacteria > Clostridia > Anaerocolumna)
The steps and any description are KEGG's general ones. This genome's genes are matched to them by orthology.
Class: Metabolism > Metabolism of terpenoids and polyketides

Terpenoids, also known as isoprenoids, are a large class of natural products consisting of isoprene (C5) units. There are two biosynthetic pathways, the mevalonate pathway and the non-mevalonate pathway or the MEP/DOXP pathway, for the terpenoid building blocks: isopentenyl diphosphate (IPP) and dimethylallyl diphosphate (DMAPP). The action of prenyltransferases then generates higher-order building blocks: geranyl diphosphate (GPP), farsenyl diphosphate (FPP), and geranylgeranyl diphosphate (GGPP), which are the precursors of monoterpenoids (C10), sesquiterpenoids (C15), and diterpenoids (C20), respectively. Condensation of these building blocks gives rise to the precursors of sterols (C30) and carotenoids (C40). The MEP/DOXP pathway is absent in higher animals and fungi, but in green plants the MEP/DOXP and mevalonate pathways co-exist in separate cellular compartments. The MEP/DOXP pathway, operating in the plastids, is responsible for the formation of essential oil monoterpenes and linalyl acetate, some sesquiterpenes, diterpenes, and carotenoids and phytol. The mevalonate pathway, operating in the cytosol, gives rise to triterpenes, sterols, and most sesquiterpenes.

C5 isoprenoid biosynthesis, non-mevalonate pathway (module M00096, partly present)
1) D-Glyceraldehyde 3-phosphate + Pyruvate <=> 1-Deoxy-D-xylulose 5-phosphate. Pyruvate + D-Glyceraldehyde 3-phosphate <=> 1-Deoxy-D-xylulose 5-phosphate + CO2 (R05636, EC 2.2.1.7). Catalysed by 1-deoxy-D-xylulose-5-phosphate synthase: dxs1 (bsdcttw_35580).
2) 1-Deoxy-D-xylulose 5-phosphate => 2-C-Methyl-D-erythritol 4-phosphate. 2-C-Methyl-D-erythritol 4-phosphate + NADP+ <=> 1-Deoxy-D-xylulose 5-phosphate + NADPH + H+ (R05688, EC 1.1.1.267). Catalysed by 1-deoxy-D-xylulose-5-phosphate reductoisomerase: dxr (bsdcttw_32930).
3) 2-C-Methyl-D-erythritol 4-phosphate => 4-(Cytidine 5'-diphospho)-2-C-methyl-D-erythritol. 2-C-Methyl-D-erythritol 4-phosphate + CTP <=> 4-(Cytidine 5'-diphospho)-2-C-methyl-D-erythritol + Diphosphate (R05633, EC 2.7.7.60). Catalysed by 2-C-methyl-D-erythritol 4-phosphate cytidylyltransferase: ispD (bsdcttw_04360).
4) 4-(Cytidine 5'-diphospho)-2-C-methyl-D-erythritol => 2-Phospho-4-(cytidine 5'-diphospho)-2-C-methyl-D-erythritol. 4-(Cytidine 5'-diphospho)-2-C-methyl-D-erythritol + ATP <=> 2-Phospho-4-(cytidine 5'-diphospho)-2-C-methyl-D-erythritol + ADP (R05634, EC 2.7.1.148). Catalysed by 4-diphosphocytidyl-2-C-methyl-D-erythritol kinase: ispE (bsdcttw_48320).
5) 2-Phospho-4-(cytidine 5'-diphospho)-2-C-methyl-D-erythritol => 2-C-Methyl-D-erythritol 2,4-cyclodiphosphate. 2-Phospho-4-(cytidine 5'-diphospho)-2-C-methyl-D-erythritol <=> 2-C-Methyl-D-erythritol 2,4-cyclodiphosphate + CMP (R05637, EC 4.6.1.12). Catalysed by 2-C-methyl-D-erythritol 2,4-cyclodiphosphate synthase: ispF (bsdcttw_39190).
6) 2-C-Methyl-D-erythritol 2,4-cyclodiphosphate => 1-Hydroxy-2-methyl-2-butenyl 4-diphosphate. 2-C-Methyl-D-erythritol 2,4-cyclodiphosphate + 2 Reduced ferredoxin <=> 1-Hydroxy-2-methyl-2-butenyl 4-diphosphate + H2O + 2 Oxidized ferredoxin (R08689, EC 1.17.7.1). Catalysed by (E)-4-hydroxy-3-methylbut-2-enyl-diphosphate synthase: ispG (bsdcttw_32890). Alternatively: 1-Hydroxy-2-methyl-2-butenyl 4-diphosphate + H2O + Oxidized flavodoxin <=> 2-C-Methyl-D-erythritol 2,4-cyclodiphosphate + Reduced flavodoxin (R10859, EC 1.17.7.3). Catalysed by (E)-4-hydroxy-3-methylbut-2-enyl-diphosphate synthase: ispG.
7) 1-Hydroxy-2-methyl-2-butenyl 4-diphosphate => Isopentenyl diphosphate. 1-Hydroxy-2-methyl-2-butenyl 4-diphosphate + 2 Reduced ferredoxin + 2 H+ <=> Isopentenyl diphosphate + 2 Oxidized ferredoxin + H2O (R05884, EC 1.17.7.4). Catalysed by 4-hydroxy-3-methylbut-2-en-1-yl diphosphate reductase: ispH (bsdcttw_28590).
8) Isopentenyl diphosphate <=> Dimethylallyl diphosphate. Reaction R01123. No gene is listed for this step.

C10-C20 isoprenoid biosynthesis, bacteria (module M00364, partly present)
1) Dimethylallyl diphosphate + Isopentenyl diphosphate => Geranyl diphosphate. Dimethylallyl diphosphate + Isopentenyl diphosphate <=> Diphosphate + Geranyl diphosphate (R01658, EC 2.5.1.1). Catalysed by geranylgeranyl diphosphate synthase, type II: ispA (bsdcttw_35590).
2) Geranyl diphosphate + Isopentenyl diphosphate => trans,trans-Farnesyl diphosphate. Geranyl diphosphate + Isopentenyl diphosphate <=> Diphosphate + trans,trans-Farnesyl diphosphate (R02003, EC 2.5.1.10). Catalysed by geranylgeranyl diphosphate synthase, type II: ispA.
3) trans,trans-Farnesyl diphosphate + Isopentenyl diphosphate => Geranylgeranyl diphosphate. trans,trans-Farnesyl diphosphate + Isopentenyl diphosphate <=> Diphosphate + Geranylgeranyl diphosphate (R02061, EC 2.5.1.29). Catalysed by geranylgeranyl diphosphate synthase, type II: ispA.

Further reactions
* trans-Anhydromevalonate 5-phosphate => Isopentenyl phosphate. trans-Anhydromevalonate 5-phosphate <=> Isopentenyl phosphate + CO2 (R12895, EC 4.1.1.126). Catalysed by flavin prenyltransferase: bsdcttw_47800.
* 1-Hydroxy-2-methyl-2-butenyl 4-diphosphate => Dimethylallyl diphosphate. Dimethylallyl diphosphate + 2 Oxidized ferredoxin + H2O <=> 1-Hydroxy-2-methyl-2-butenyl 4-diphosphate + 2 Reduced ferredoxin + 2 H+ (R08210, EC 1.17.7.4). Catalysed by 4-hydroxy-3-methylbut-2-en-1-yl diphosphate reductase: ispH.
* trans,trans-Farnesyl diphosphate => di-trans,poly-cis-Undecaprenyl diphosphate. trans,trans-Farnesyl diphosphate + 8 Isopentenyl diphosphate <=> di-trans,poly-cis-Undecaprenyl diphosphate + 8 Diphosphate (R06447, EC 2.5.1.31). Catalysed by undecaprenyl diphosphate synthase: uppS (bsdcttw_32950).
